Organism: Magnetofaba australis IT-1. Proteins placed by automatic annotation (unreviewed entries).

Member: glucose-6-phosphate isomerase (EC 5.3.1.9). Genes: pgi (MAIT1_02968, A0A1Y2K5G4)
  alpha-D-glucose 6-phosphate = beta-D-fructose 6-phosphate [RHEA:11816]
Member: triose-phosphate isomerase (EC 5.3.1.1). Genes: tpiA (MAIT1_03257, A0A1Y2K613)
  D-glyceraldehyde 3-phosphate = dihydroxyacetone phosphate [RHEA:18585]
Member: phosphoenolpyruvate carboxykinase (ATP) (EC 4.1.1.49). Genes: pckA (MAIT1_02517, A0A1Y2K2Y0)
  oxaloacetate + ATP = phosphoenolpyruvate + ADP + CO2 [RHEA:18617]

Pathway: gluconeogenesis (carbohydrate biosynthesis) in Magnetofaba australis IT-1.
